Chromatin organisation > DNA methylation > cytosine methylation reader activities > methylation reader (MBD1-4/12)
Glycine max, MapMan bin assignment (MapMan store resource 533)

Identifier: 12.5.4.1
Parent bin: Chromatin organisation > DNA methylation > cytosine methylation reader activities

Genes assigned to this bin (4):
LOC100790199, LOC100802350, LOC100790117, LOC100810153
